A KEGG organism pathway
Organism: Ursus maritimus (polar bear) (Eukaryotes > Animals > Mammals > Carnivora)
Derived from the reference map by orthology, which does not show that the pathway is active here.

Interactions and regulation (reference wiring, genes placed by orthology):
* Key: -> activation, -| inhibition, => induced expression, =| repressed expression, --- binding, -+- dissociation, ..> indirect effect, -/- lost interaction, ... state change.
* DCHS2/DCHS1 -> the complex of WWC1 + NF2 + FRMD1/FRMD6 (indirect effect)
* RASSF1 -> STK3
* STK3 -> LATS2/LATS1; MOB1B/MOB1A/103682258 [MOB1] (phosphorylation)
* LATS2/LATS1 -| YAP1/WWTR1 (phosphorylation)
* RASSF6 -| STK3
* FAT4 -> the complex of WWC1 + NF2 + FRMD1/FRMD6 (indirect effect)
* 103676389 [CSNK1E] -> the complex of WWC1 + NF2 + FRMD1/FRMD6 (indirect effect)
* WWC1 -> the complex of SAV1 + STK3 (indirect effect)
* RASSF4/RASSF2 -| STK3
* LATS2/LATS1 -| YAP1 (phosphorylation)
* LIMD1/WTIP/AJUBA -| SAV1; LATS2/LATS1
* YAP1/WWTR1 --- TEAD2 group (TEAD2, TEAD3, TEAD4, TEAD1)
* DCHS2/DCHS1 -> the complex of WWC1 + NF2 (indirect effect)
* FAT4 -> the complex of WWC1 + NF2 (indirect effect)
* 103676389 [CSNK1E] -> the complex of WWC1 + NF2 (indirect effect)
* WWC1 -> the complex of SAV1 + STK3 (indirect effect)
* YAP1 --- TEAD2 group
* LATS2/LATS1 -| YAP1
* PAK1 -> TEAD2 group (indirect effect)

Genes:
* PAK1 (103678069): serine/threonine-protein kinase PAK 1 [K04409; EC 2.7.11.1]
* STK3 (103661633): serine/threonine kinase 3 [K04412]
* MOB1B (103665296): MOB kinase activator 1 [K06685]
* MOB1A (103671401): MOB kinase activator 1 [K06685]
* 103682258: MOB kinase activator 1 [K06685]
* LATS2 (103664285): serine/threonine-protein kinase LATS2 [K08791; EC 2.7.11.1]
* LATS1 (103666921): serine/threonine-protein kinase LATS1 [K08791; EC 2.7.11.1]
* 103676389: casein kinase I isoform X1 [K08960; EC 2.7.11.1]
* TEAD2 (103657121): transcriptional enhancer factor [K09448]
* TEAD3 (103665543): transcriptional enhancer factor [K09448]
* TEAD4 (103675733): transcriptional enhancer factor [K09448]
* TEAD1 (103682363): transcriptional enhancer factor [K09448]
* RASSF1 (103674796): Ras association domain-containing protein 1 [K09850]
* RASSF4 (103667922): Ras association domain-containing protein 2/4 [K09851]
* RASSF2 (103674405): Ras association domain-containing protein 2/4 [K09851]
* RASSF6 (103665305): Ras association domain-containing protein 6 [K09854]
* DCHS2 (103658097): protocadherin-16/23 [K16507]
* DCHS1 (103681434): protocadherin-16/23 [K16507]
* FAT4 (103656997): protocadherin Fat 4 [K16669]
* LIMD1 (103675132): LIM domain-containing protein [K16682]
* WTIP (103679650): LIM domain-containing protein [K16682]
* AJUBA (103681062): LIM domain-containing protein [K16682]
* NF2 (103659247): merlin isoform X2 [K16684]
* WWC1 (103664790): protein KIBRA [K16685]
* SAV1 (103665306): scaffold protein salvador [K16686]
* YAP1 (103662547): transcriptional coactivator YAP1 [K16687]
* WWTR1 (103681461): WW domain-containing transcription regulator protein 1 [K16820]
* FRMD1 (103660887): FERM domain-containing protein 1 [K16821]
* FRMD6 (103672785): FERM domain-containing protein 6 [K16822]

This pathway is Hippo signaling pathway - multiple species - Ursus maritimus (polar bear).
KEGG pathway umr04392
Class: Environmental Information Processing > Signal transduction

Hippo signaling pathways control diverse aspects of cell proliferation, survival, and morphogenesis in eukaryotes. The core organization of these networks is conserved over a billion years of evolution, with related forms described in animals and fungi. In Drosophila and mammals, Hippo/MST co-operate with Mats/Mob1 and Salvador/WW45 to activate Warts/LATS, which negatively regulates Yorkie/YAP. Yorkie/YAP interact with Scalloped/TEAD to promote gene transcriptions and control organ size through the balance between cell proliferation and apoptosis. In C. elegans, WTS-1 YAP-1 EGL-44 axis is conserved and regulates thermotolerance and healthy lifespan. In S. cerevisiae, the LATS-related Dbf2 or Dbf20 kinase in complex with Mob1 controls mitotic exit and cytokinesis, and the Hippo/MST family of kinases, STE-20, modulates Tec1, the putative yeast TEAD ortholog.
